One subsystem of ecModel (Yeast-Species-GEMs, ec_Dekkera_bruxellensis_GEM), a genome-scale metabolic model of Brettanomyces bruxellensis: 119 reactions and 18 genes.

reaction | equation | compartment | EC | gene rule | PMID
acetyl-CoA C-acyltransferase (palmitoyl-CoA) | 3-oxooctadecanoyl-CoA + coenzyme A -> acetyl-CoA + palmitoyl-CoA | peroxisome | 2.3.1.16 | A0A3F2Y7V7_DEKBR | -
acyl-CoA oxidase (hexadecanoyl-CoA) | oxygen + palmitoyl-CoA -> hexadec-2-enoyl-CoA + hydrogen peroxide | peroxisome | 1.3.3.6 | A0A3F2XZM1_DEKBR | -
acetyl-CoA C-acyltransferase (tetracosanoyl-CoA) | 3-oxohexacosanoyl-CoA + coenzyme A -> acetyl-CoA + tetracosanoyl-CoA | peroxisome | 2.3.1.16 | A0A3F2Y7V7_DEKBR | -
acyl-CoA oxidase (tetracosanoyl-CoA) | oxygen + tetracosanoyl-CoA -> hydrogen peroxide + trans-tetracos-2-enoyl-CoA | peroxisome | 1.3.3.6 | A0A3F2XZM1_DEKBR | -
acetyl-CoA C-acyltransferase (myristoyl-CoA) | 3-oxopalmitoyl-CoA + coenzyme A -> acetyl-CoA + myristoyl-CoA | peroxisome | 2.3.1.16 | A0A3F2Y7V7_DEKBR | -
acyl-CoA oxidase (tetradecanoyl-CoA) | myristoyl-CoA + oxygen -> hydrogen peroxide + trans-tetradec-2-enoyl-CoA | peroxisome | 1.3.3.6 | A0A3F2XZM1_DEKBR | -
acetyl-CoA C-acyltransferase (lauroyl-CoA) | 3-oxotetradecanoyl-CoA + coenzyme A -> acetyl-CoA + lauroyl-CoA | peroxisome | 2.3.1.16 | A0A3F2Y7V7_DEKBR | -
acyl-CoA oxidase (dodecanoyl-CoA) | lauroyl-CoA + oxygen -> hydrogen peroxide + trans-dodec-2-enoyl-CoA | peroxisome | 1.3.3.6 | A0A3F2XZM1_DEKBR | -
acetyl-CoA C-acyltransferase (octanoyl-CoA) | 3-oxodecanoyl-CoA + coenzyme A -> acetyl-CoA + octanoyl-CoA | peroxisome | 2.3.1.16 | A0A3F2Y7V7_DEKBR | -
acyl-CoA oxidase (octanoyl-CoA) | octanoyl-CoA + oxygen -> hydrogen peroxide + trans-oct-2-enoyl-CoA | peroxisome | 1.3.3.6 | A0A3F2XZM1_DEKBR | -
acetyl-CoA C-acyltransferase (decanoyl-CoA) | 3-oxolauroyl-CoA + coenzyme A -> acetyl-CoA + decanoyl-CoA | peroxisome | 2.3.1.16 | A0A3F2Y7V7_DEKBR | -
acyl-CoA oxidase (decanoyl-CoA) | decanoyl-CoA + oxygen -> hydrogen peroxide + trans-dec-2-enoyl-CoA | peroxisome | 1.3.3.6 | A0A3F2XZM1_DEKBR | -
acyl-CoA oxidase (hexacosanoyl-CoA) | hexacosanoyl-CoA + oxygen -> hydrogen peroxide + trans-hexacos-2-enoyl-CoA | peroxisome | 1.3.3.6 | A0A3F2XZM1_DEKBR | -
B-ketoacyl-ACP synthase (acetoacetyl-ACP) | acetyl-ACP + carboxyacetyl-ACP + H+ -> carbon dioxide + ACP1 + acetoacetyl-ACP | mitochondrion | 2.3.1.41 | (A0A3F2XXQ2_DEKBR and A0A3F2XZI0_DEKBR) or (A0A3F2XXQ2_DEKBR and A0A3F2XY53_DEKBR) | -
3-oxoacyl-ACP reductase (3-hydroxybutanoyl-ACP) | H+ + NADPH + acetoacetyl-ACP -> NADP(+) + 3-hydroxybutanoyl-ACP | mitochondrion | 1.1.1.100 | A0A3F2Y763_DEKBR | -
enoyl-ACP reductase (butanoyl-ACP) | H+ + NADPH + trans-but-2-enoyl-ACP -> NADP(+) + butanoyl-ACP | mitochondrion | 1.3.1.104 | A0A3F2Y7Y0_DEKBR | -
B-ketoacyl-ACP synthase (3-oxo-hexanoyl-ACP) | carboxyacetyl-ACP + H+ + butanoyl-ACP -> carbon dioxide + ACP1 + 3-oxo-hexanoyl-ACP | mitochondrion | 2.3.1.41 | (A0A3F2XXQ2_DEKBR and A0A3F2XZI0_DEKBR) or (A0A3F2XXQ2_DEKBR and A0A3F2XY53_DEKBR) | -
3-oxoacyl-ACP reductase (3-hydroxyhexanoyl-ACP) | H+ + NADPH + 3-oxo-hexanoyl-ACP -> NADP(+) + 3-hydroxyhexanoyl-ACP | mitochondrion | 1.1.1.100 | A0A3F2Y763_DEKBR | -
enoyl-ACP reductase (hexanoyl-ACP) | H+ + NADPH + trans-hex-2-enoyl-ACP -> NADP(+) + hexanoyl-ACP | mitochondrion | 1.3.1.104 | A0A3F2Y7Y0_DEKBR | -
B-ketoacyl-ACP synthase (3-oxo-octanoyl-ACP) | carboxyacetyl-ACP + H+ + hexanoyl-ACP -> carbon dioxide + ACP1 + 3-oxo-octanoyl-ACP | mitochondrion | 2.3.1.41 | (A0A3F2XXQ2_DEKBR and A0A3F2XZI0_DEKBR) or (A0A3F2XXQ2_DEKBR and A0A3F2XY53_DEKBR) | -
3-oxoacyl-ACP reductase (3-hydroxyoctanoyl-ACP) | H+ + NADPH + 3-oxo-octanoyl-ACP -> NADP(+) + 3-hydroxyoctanoyl-ACP | mitochondrion | 1.1.1.100 | A0A3F2Y763_DEKBR | -
enoyl-ACP reductase (octanoyl-ACP) | H+ + NADPH + trans-oct-2-enoyl-ACP -> NADP(+) + octanoyl-ACP | mitochondrion | 1.3.1.104 | A0A3F2Y7Y0_DEKBR | -
acyl-CoA oxidase (palmitoleoyl-CoA) | oxygen + palmitoleoyl-CoA(4-) -> hydrogen peroxide + trans-2,cis-9-hexadecadienoyl-CoA | peroxisome | 1.3.3.6 | A0A3F2XZM1_DEKBR | -
acyl-CoA oxidase (oleoyl-CoA) | oleoyl-CoA + oxygen -> hydrogen peroxide + trans-2,cis-9-octadecadienoyl-CoA | peroxisome | 1.3.3.6 | A0A3F2XZM1_DEKBR | -
acetyl-CoA C-acyltransferase (acetyl-CoA) | coenzyme A + acetoacetyl-CoA -> 2 acetyl-CoA | peroxisome | 2.3.1.16 | A0A3F2Y7V7_DEKBR | -
acetyl-CoA C-acyltransferase (butanoyl-CoA) | coenzyme A + 3-oxohexanoyl-CoA -> acetyl-CoA + butanoyl-CoA | peroxisome | 2.3.1.16 | A0A3F2Y7V7_DEKBR | -
acyl-CoA oxidase (butanoyl-CoA) | oxygen + butanoyl-CoA -> hydrogen peroxide + but-2-enoyl-CoA | peroxisome | 1.3.3.6 | A0A3F2XZM1_DEKBR | -
acetyl-CoA C-acyltransferase (hexanoyl-CoA) | coenzyme A + 3-oxooctanoyl-CoA -> acetyl-CoA + hexanoyl-CoA | peroxisome | 2.3.1.16 | A0A3F2Y7V7_DEKBR | -
acyl-CoA oxidase (hexanoyl-CoA) | oxygen + hexanoyl-CoA -> hydrogen peroxide + trans-hex-2-enoyl-CoA | peroxisome | 1.3.3.6 | A0A3F2XZM1_DEKBR | -
acetyl-CoA C-acyltransferase (stearoyl-CoA) | coenzyme A + 3-oxoicosanoyl-CoA -> acetyl-CoA + stearoyl-CoA | peroxisome | 2.3.1.16 | A0A3F2Y7V7_DEKBR | -
acyl-CoA oxidase (octadecanoyl-CoA) | oxygen + stearoyl-CoA -> hydrogen peroxide + trans-octadec-2-enoyl-CoA | peroxisome | 1.3.3.6 | A0A3F2XZM1_DEKBR | -
acetyl-CoA C-acyltransferase (icosanoyl-CoA) | coenzyme A + 3-oxodocosanoyl-CoA -> acetyl-CoA + icosanoyl-CoA | peroxisome | 2.3.1.16 | A0A3F2Y7V7_DEKBR | -
acyl-CoA oxidase (icosanoyl-CoA) | oxygen + icosanoyl-CoA -> hydrogen peroxide + trans-icos-2-enoyl-CoA | peroxisome | 1.3.3.6 | A0A3F2XZM1_DEKBR | -
acetyl-CoA C-acyltransferase (docosanoyl-CoA) | coenzyme A + 3-oxotetracosanoyl-CoA -> acetyl-CoA + docosanoyl-CoA | peroxisome | 2.3.1.16 | A0A3F2Y7V7_DEKBR | -
acyl-CoA oxidase (docosanoyl-CoA) | oxygen + docosanoyl-CoA -> hydrogen peroxide + trans-docos-2-enoyl-CoA | peroxisome | 1.3.3.6 | A0A3F2XZM1_DEKBR | -
acetyl-CoA C-acyltransferase (cis-tetradec-7-enoyl-CoA) | coenzyme A + 3-oxo-cis-hexadec-9-enoyl-CoA -> acetyl-CoA + cis-tetradec-7-enoyl-CoA | peroxisome | 2.3.1.16 | A0A3F2Y7V7_DEKBR | -
acyl-CoA oxidase (cis-tetradec-7-enoyl-CoA) | oxygen + cis-tetradec-7-enoyl-CoA -> hydrogen peroxide + trans-2,cis-7-tetradecadienoyl-CoA | peroxisome | 1.3.3.6 | A0A3F2XZM1_DEKBR | -
acetyl-CoA C-acyltransferase (cis-dodec-5-enoyl-CoA) | coenzyme A + 3-oxo-cis-tetradec-7-enoyl-CoA -> acetyl-CoA + cis-dodec-5-enoyl-CoA | peroxisome | 2.3.1.16 | A0A3F2Y7V7_DEKBR | -
acyl-CoA oxidase (cis-dodec-5-enoyl-CoA) | oxygen + cis-dodec-5-enoyl-CoA -> hydrogen peroxide + trans-2,cis-5-dodecadienoyl-CoA | peroxisome | 1.3.3.6 | A0A3F2XZM1_DEKBR | -
acetyl-CoA C-acyltransferase (cis-dec-3-enoyl-CoA) | coenzyme A + 3-oxo-cis-dodec-5-enoyl-CoA -> acetyl-CoA + cis-dec-3-enoyl-CoA | peroxisome | 2.3.1.16 | A0A3F2Y7V7_DEKBR | -
acetyl-CoA C-acyltransferase (cis-hexadec-7-enoyl-CoA) | coenzyme A + 3-oxo-cis-octadec-9-enoyl-CoA -> acetyl-CoA + cis-hexadec-7-enoyl-CoA | peroxisome | 2.3.1.16 | A0A3F2Y7V7_DEKBR | -
acyl-CoA oxidase (cis-hexadec-7-enoyl-CoA) | oxygen + cis-hexadec-7-enoyl-CoA -> hydrogen peroxide + trans-2,cis-7-hexadecadienoyl-CoA | peroxisome | 1.3.3.6 | A0A3F2XZM1_DEKBR | -
acetyl-CoA C-acyltransferase (cis-tetradec-5-enoyl-CoA) | coenzyme A + 3-oxo-cis-hexadec-7-enoyl-CoA -> acetyl-CoA + cis-tetradec-5-enoyl-CoA | peroxisome | 2.3.1.16 | A0A3F2Y7V7_DEKBR | -
acyl-CoA oxidase (cis-tetradec-5-enoyl-CoA) | oxygen + cis-tetradec-5-enoyl-CoA -> hydrogen peroxide + trans-2,cis-5-tetradecadienoyl-CoA | peroxisome | 1.3.3.6 | A0A3F2XZM1_DEKBR | -
acetyl-CoA C-acyltransferase (cis-dodec-3-enoyl-CoA) | coenzyme A + 3-oxo-cis-tetradec-5-enoyl-CoA -> acetyl-CoA + cis-dodec-3-enoyl-CoA | peroxisome | 2.3.1.16 | A0A3F2Y7V7_DEKBR | -
acetyl-CoA C-acetyltransferase | 2 acetyl-CoA -> acetoacetyl-CoA + coenzyme A | cytoplasm | 2.3.1.9 | A0A3F2Y8B3_DEKBR | -
acetyl-CoA C-acetyltransferase (reversible) | acetoacetyl-CoA + coenzyme A -> 2 acetyl-CoA | cytoplasm | 2.3.1.9 | A0A3F2Y8B3_DEKBR | -
acetyl-CoA carboxylase, reaction | acetyl-CoA + ATP + bicarbonate -> ADP + H+ + malonyl-CoA + phosphate | cytoplasm | 6.3.4.14 | A0A3F2Y9Z9_DEKBR and A0A3F2Y206_DEKBR | -
fatty-acyl-CoA synthase (n-C16:0CoA) (No1) | acetyl-CoA + 21 H+ + 7 malonyl-CoA + 14 NADPH + 2.3148e-06 prot_A0A3F2Y2X4 + 2.3148e-06 prot_A0A3F2Y5H0 -> 7 carbon dioxide + 7 coenzyme A + 7 H2O + 14 NADP(+) + palmitoyl-CoA | cytoplasm | - | A0A3F2Y2X4_DEKBR and A0A3F2Y5H0_DEKBR | -
fatty-acyl-CoA synthase (n-C18:0CoA) (No1) | acetyl-CoA + 24 H+ + 8 malonyl-CoA + 16 NADPH + 2.3148e-06 prot_A0A3F2Y2X4 + 2.3148e-06 prot_A0A3F2Y5H0 -> 8 carbon dioxide + 8 coenzyme A + 8 H2O + 16 NADP(+) + stearoyl-CoA | cytoplasm | - | A0A3F2Y2X4_DEKBR and A0A3F2Y5H0_DEKBR | -
acetyl-CoA C-acetyltransferase | 2 acetyl-CoA -> acetoacetyl-CoA + coenzyme A | mitochondrion | 2.3.1.9 | A0A3F2Y8B3_DEKBR | -
acetyl-CoA C-acetyltransferase (reversible) | acetoacetyl-CoA + coenzyme A -> 2 acetyl-CoA | mitochondrion | 2.3.1.9 | A0A3F2Y8B3_DEKBR | -
acetyl-Coa carboxylase | acetyl-CoA + ATP + bicarbonate -> ADP + H+ + malonyl-CoA + phosphate | mitochondrion | 6.3.4.14, 6.4.1.2 | A0A3F2Y206_DEKBR | -
trans-2-enoyl-CoA reductase (n-C14:0CoA) | H+ + NADPH + trans-tetradec-2-enoyl-CoA -> myristoyl-CoA + NADP(+) | endoplasmic reticulum membrane | 1.3.1.93 | A0A3F2Y3T6_DEKBR | -
fatty-acid--CoA ligase (tetradecanoate), ER membrane (reversible) | myristoyl-CoA + AMP + diphosphate -> coenzyme A + ATP + myristate | endoplasmic reticulum membrane | 6.2.1.3 | A0A3F2Y457_DEKBR | -
fatty-acid--CoA ligase (tetradecanoate), ER membrane | coenzyme A + ATP + myristate -> myristoyl-CoA + AMP + diphosphate | endoplasmic reticulum membrane | 6.2.1.3 | A0A3F2Y457_DEKBR | -
trans-2-enoyl-CoA reductase (n-C16:0CoA) | H+ + NADPH + trans-hexadec-2-enoyl-CoA -> palmitoyl-CoA + NADP(+) | endoplasmic reticulum membrane | 1.3.1.93 | A0A3F2Y3T6_DEKBR | -
palmitoyl-CoA desaturase (n-C16:0CoA -> n-C16:1CoA), ER membrane | H+ + palmitoyl-CoA + oxygen + NADH -> 2 H2O + palmitoleoyl-CoA(4-) + NAD | endoplasmic reticulum membrane | 1.14.19.1 | A0A3F2Y5I6_DEKBR | -
fatty-acid--CoA ligase (hexadecenoate), ER membrane (reversible) | palmitoleoyl-CoA(4-) + AMP + diphosphate -> coenzyme A + ATP + palmitoleate | endoplasmic reticulum membrane | 6.2.1.3 | A0A3F2Y457_DEKBR | -
fatty-acid--CoA ligase (hexadecenoate), ER membrane | coenzyme A + ATP + palmitoleate -> palmitoleoyl-CoA(4-) + AMP + diphosphate | endoplasmic reticulum membrane | 6.2.1.3 | A0A3F2Y457_DEKBR | -
fatty-acid--CoA ligase (hexadecanoate), ER membrane (reversible) | palmitoyl-CoA + AMP + diphosphate -> coenzyme A + ATP + palmitate | endoplasmic reticulum membrane | 6.2.1.3 | A0A3F2Y457_DEKBR | -
fatty-acid--CoA ligase (hexadecanoate), ER membrane | coenzyme A + ATP + palmitate -> palmitoyl-CoA + AMP + diphosphate | endoplasmic reticulum membrane | 6.2.1.3 | A0A3F2Y457_DEKBR | -
elongase II (3-oxooctadecanoyl-CoA) (No1) | malonyl-CoA [endoplasmic reticulum membrane] + H+ [endoplasmic reticulum membrane] + palmitoyl-CoA [endoplasmic reticulum membrane] + 2.7778e-06 prot_A0A3F2XYM5 [cytoplasm] -> carbon dioxide [endoplasmic reticulum membrane] + coenzyme A [endoplasmic reticulum membrane] + 3-oxooctadecanoyl-CoA [endoplasmic reticulum membrane] | several | - | A0A3F2XYM5_DEKBR | -
trans-2-enoyl-CoA reductase (n-C18:0CoA) | H+ + NADPH + trans-octadec-2-enoyl-CoA -> stearoyl-CoA + NADP(+) | endoplasmic reticulum membrane | 1.3.1.93 | A0A3F2Y3T6_DEKBR | -
stearoyl-CoA desaturase (n-C18:0CoA -> n-C18:1CoA), ER membrane | H+ + stearoyl-CoA + oxygen + NADH -> 2 H2O + NAD + oleoyl-CoA | endoplasmic reticulum membrane | 1.14.19.1 | A0A3F2Y5I6_DEKBR | -
fatty-acid--CoA ligase (octadecenoate), ER membrane (reversible) | oleoyl-CoA + AMP + diphosphate -> coenzyme A + ATP + oleate | endoplasmic reticulum membrane | 6.2.1.3 | A0A3F2Y457_DEKBR | -
fatty-acid--CoA ligase (octadecenoate), ER membrane | coenzyme A + ATP + oleate -> oleoyl-CoA + AMP + diphosphate | endoplasmic reticulum membrane | 6.2.1.3 | A0A3F2Y457_DEKBR | -
fatty-acid--CoA ligase (octadecanoate), ER membrane (reversible) | stearoyl-CoA + AMP + diphosphate -> coenzyme A + ATP + stearate | endoplasmic reticulum membrane | 6.2.1.3 | A0A3F2Y457_DEKBR | -
fatty-acid--CoA ligase (octadecanoate), ER membrane | coenzyme A + ATP + stearate -> stearoyl-CoA + AMP + diphosphate | endoplasmic reticulum membrane | 6.2.1.3 | A0A3F2Y457_DEKBR | -
elongase II or III (3-oxoicosanoyl-CoA) (arm) | malonyl-CoA + H+ + stearoyl-CoA -> pmet_r_2157 | endoplasmic reticulum membrane | - | A0A3F2XYM5_DEKBR or A0A3F2XZ99_DEKBR | -
elongase II or III (3-oxoicosanoyl-CoA) (No1) | 2.7778e-06 prot_A0A3F2XYM5 [cytoplasm] + pmet_r_2157 [endoplasmic reticulum membrane] -> carbon dioxide [endoplasmic reticulum membrane] + coenzyme A [endoplasmic reticulum membrane] + 3-oxoicosanoyl-CoA [endoplasmic reticulum membrane] | several | - | A0A3F2XYM5_DEKBR | -
elongase II or III (3-oxoicosanoyl-CoA) (No2) | pmet_r_2157 [endoplasmic reticulum membrane] + 2.7778e-06 prot_A0A3F2XZ99 [cytoplasm] -> carbon dioxide [endoplasmic reticulum membrane] + coenzyme A [endoplasmic reticulum membrane] + 3-oxoicosanoyl-CoA [endoplasmic reticulum membrane] | several | - | A0A3F2XZ99_DEKBR | -
trans-2-enoyl-CoA reductase (n-C20:0CoA) | H+ + NADPH + trans-icos-2-enoyl-CoA -> icosanoyl-CoA + NADP(+) | endoplasmic reticulum membrane | 1.3.1.93 | A0A3F2Y3T6_DEKBR | -
elongase II or III (3-oxodocosanoyl-CoA) (arm) | malonyl-CoA + H+ + icosanoyl-CoA -> pmet_r_2158 | endoplasmic reticulum membrane | - | A0A3F2XYM5_DEKBR or A0A3F2XZ99_DEKBR | -
elongase II or III (3-oxodocosanoyl-CoA) (No1) | 2.7778e-06 prot_A0A3F2XYM5 [cytoplasm] + pmet_r_2158 [endoplasmic reticulum membrane] -> carbon dioxide [endoplasmic reticulum membrane] + coenzyme A [endoplasmic reticulum membrane] + 3-oxodocosanoyl-CoA [endoplasmic reticulum membrane] | several | - | A0A3F2XYM5_DEKBR | -
elongase II or III (3-oxodocosanoyl-CoA) (No2) | 2.7778e-06 prot_A0A3F2XZ99 [cytoplasm] + pmet_r_2158 [endoplasmic reticulum membrane] -> carbon dioxide [endoplasmic reticulum membrane] + coenzyme A [endoplasmic reticulum membrane] + 3-oxodocosanoyl-CoA [endoplasmic reticulum membrane] | several | - | A0A3F2XZ99_DEKBR | -
trans-2-enoyl-CoA reductase (n-C22:0CoA) | H+ + NADPH + trans-docos-2-enoyl-CoA -> docosanoyl-CoA + NADP(+) | endoplasmic reticulum membrane | 1.3.1.93 | A0A3F2Y3T6_DEKBR | -
elongase II or III (3-oxotetracosanoyl-CoA) (arm) | malonyl-CoA + H+ + docosanoyl-CoA -> pmet_r_2159 | endoplasmic reticulum membrane | - | A0A3F2XYM5_DEKBR or A0A3F2XZ99_DEKBR | -
elongase II or III (3-oxotetracosanoyl-CoA) (No1) | 2.7778e-06 prot_A0A3F2XYM5 [cytoplasm] + pmet_r_2159 [endoplasmic reticulum membrane] -> carbon dioxide [endoplasmic reticulum membrane] + coenzyme A [endoplasmic reticulum membrane] + 3-oxotetracosanoyl-CoA [endoplasmic reticulum membrane] | several | - | A0A3F2XYM5_DEKBR | -
elongase II or III (3-oxotetracosanoyl-CoA) (No2) | 2.7778e-06 prot_A0A3F2XZ99 [cytoplasm] + pmet_r_2159 [endoplasmic reticulum membrane] -> carbon dioxide [endoplasmic reticulum membrane] + coenzyme A [endoplasmic reticulum membrane] + 3-oxotetracosanoyl-CoA [endoplasmic reticulum membrane] | several | - | A0A3F2XZ99_DEKBR | -
trans-2-enoyl-CoA reductase (n-C24:0CoA) | H+ + NADPH + trans-tetracos-2-enoyl-CoA -> tetracosanoyl-CoA + NADP(+) | endoplasmic reticulum membrane | 1.3.1.93 | A0A3F2Y3T6_DEKBR | -
elongase III (3-oxohexacosanoyl-CoA) (No1) | malonyl-CoA [endoplasmic reticulum membrane] + H+ [endoplasmic reticulum membrane] + tetracosanoyl-CoA [endoplasmic reticulum membrane] + 2.7778e-06 prot_A0A3F2XZ99 [cytoplasm] -> carbon dioxide [endoplasmic reticulum membrane] + coenzyme A [endoplasmic reticulum membrane] + 3-oxohexacosanoyl-CoA [endoplasmic reticulum membrane] | several | - | A0A3F2XZ99_DEKBR | -
trans-2-enoyl-CoA reductase (n-C26:0CoA) | H+ + NADPH + trans-hexacos-2-enoyl-CoA -> NADP(+) + hexacosanoyl-CoA | endoplasmic reticulum membrane | 1.3.1.93 | A0A3F2Y3T6_DEKBR | -
fatty-acid--CoA ligase (dodecanoate), ER membrane | coenzyme A + ATP + laurate -> lauroyl-CoA + AMP + diphosphate | endoplasmic reticulum membrane | 6.2.1.3 | A0A3F2Y457_DEKBR | -
fatty-acid--CoA ligase (dodecanoate), ER membrane (reversible) | lauroyl-CoA + AMP + diphosphate -> coenzyme A + ATP + laurate | endoplasmic reticulum membrane | 6.2.1.3 | A0A3F2Y457_DEKBR | -
fatty-acid--CoA ligase (dodecanoate), lipid particle | coenzyme A + ATP + laurate -> diphosphate + AMP + lauroyl-CoA | lipid particle | 6.2.1.3 | A0A3F2Y457_DEKBR | -
fatty-acid--CoA ligase (dodecanoate), lipid particle (reversible) | diphosphate + AMP + lauroyl-CoA -> coenzyme A + ATP + laurate | lipid particle | 6.2.1.3 | A0A3F2Y457_DEKBR | -
fatty-acid--CoA ligase (tetradecanoate), lipid particle | coenzyme A + ATP + myristate -> diphosphate + AMP + myristoyl-CoA | lipid particle | 6.2.1.3 | A0A3F2Y457_DEKBR | -
fatty-acid--CoA ligase (tetradecanoate), lipid particle (reversible) | diphosphate + AMP + myristoyl-CoA -> coenzyme A + ATP + myristate | lipid particle | 6.2.1.3 | A0A3F2Y457_DEKBR | -
fatty-acid--CoA ligase (hexadecanoate), lipid particle | coenzyme A + ATP + palmitate -> diphosphate + AMP + palmitoyl-CoA | lipid particle | 6.2.1.3 | A0A3F2Y457_DEKBR | -
fatty-acid--CoA ligase (hexadecanoate), lipid particle (reversible) | diphosphate + AMP + palmitoyl-CoA -> coenzyme A + ATP + palmitate | lipid particle | 6.2.1.3 | A0A3F2Y457_DEKBR | -
fatty-acid--CoA ligase (hexadecenoate), lipid particle | coenzyme A + ATP + palmitoleate -> diphosphate + AMP + palmitoleoyl-CoA(4-) | lipid particle | 6.2.1.3 | A0A3F2Y457_DEKBR | -
fatty-acid--CoA ligase (hexadecenoate), lipid particle (reversible) | diphosphate + AMP + palmitoleoyl-CoA(4-) -> coenzyme A + ATP + palmitoleate | lipid particle | 6.2.1.3 | A0A3F2Y457_DEKBR | -
fatty-acid--CoA ligase (octadecanoate), lipid particle | coenzyme A + ATP + stearate -> diphosphate + AMP + stearoyl-CoA | lipid particle | 6.2.1.3 | A0A3F2Y457_DEKBR | -
fatty-acid--CoA ligase (octadecanoate), lipid particle (reversible) | diphosphate + AMP + stearoyl-CoA -> coenzyme A + ATP + stearate | lipid particle | 6.2.1.3 | A0A3F2Y457_DEKBR | -
fatty-acid--CoA ligase (octadecenoate), lipid particle | coenzyme A + ATP + oleate -> diphosphate + AMP + oleoyl-CoA | lipid particle | 6.2.1.3 | A0A3F2Y457_DEKBR | -
fatty-acid--CoA ligase (octadecenoate), lipid particle (reversible) | diphosphate + AMP + oleoyl-CoA -> coenzyme A + ATP + oleate | lipid particle | 6.2.1.3 | A0A3F2Y457_DEKBR | -
fatty-acid--CoA ligase (arachidate), cell envelope | ATP + coenzyme A + arachidate -> AMP + diphosphate + icosanoyl-CoA | cell envelope | 6.2.1.3 | A0A3F2Y457_DEKBR | -
fatty-acid--CoA ligase (arachidate), cell envelope (reversible) | AMP + diphosphate + icosanoyl-CoA -> ATP + coenzyme A + arachidate | cell envelope | 6.2.1.3 | A0A3F2Y457_DEKBR | -
fatty-acid--CoA ligase (behenate), cell envelope | ATP + coenzyme A + behenate -> AMP + diphosphate + docosanoyl-CoA | cell envelope | 6.2.1.3 | A0A3F2Y457_DEKBR | -
fatty-acid--CoA ligase (behenate), cell envelope (reversible) | AMP + diphosphate + docosanoyl-CoA -> ATP + coenzyme A + behenate | cell envelope | 6.2.1.3 | A0A3F2Y457_DEKBR | -
fatty-acid--CoA ligase (lignoceric acid), cell envelope | ATP + coenzyme A + lignoceric acid -> AMP + diphosphate + tetracosanoyl-CoA | cell envelope | 6.2.1.3 | A0A3F2Y457_DEKBR | -
fatty-acid--CoA ligase (lignoceric acid), cell envelope (reversible) | AMP + diphosphate + tetracosanoyl-CoA -> ATP + coenzyme A + lignoceric acid | cell envelope | 6.2.1.3 | A0A3F2Y457_DEKBR | -
fatty-acid--CoA ligase (cerotic acid), cell envelope | ATP + coenzyme A + cerotic acid -> AMP + diphosphate + hexacosanoyl-CoA | cell envelope | 6.2.1.3 | A0A3F2Y457_DEKBR | -
fatty-acid--CoA ligase (cerotic acid), cell envelope (reversible) | AMP + diphosphate + hexacosanoyl-CoA -> ATP + coenzyme A + cerotic acid | cell envelope | 6.2.1.3 | A0A3F2Y457_DEKBR | -
B-hydroxyacyl-CoA dehydratase (trans-tetradec-2-enoyl-CoA) (No1) | (S)-3-hydroxytetradecanoyl-CoA [endoplasmic reticulum membrane] + 6.3131e-11 prot_A0A3F2XYD2 [cytoplasm] -> H2O [endoplasmic reticulum membrane] + trans-tetradec-2-enoyl-CoA [endoplasmic reticulum membrane] | several | - | A0A3F2XYD2_DEKBR | -
B-hydroxyacyl-CoA dehydratase (trans-tetradec-2-enoyl-CoA) (reversible) (No1) | H2O [endoplasmic reticulum membrane] + trans-tetradec-2-enoyl-CoA [endoplasmic reticulum membrane] + 6.3131e-11 prot_A0A3F2XYD2 [cytoplasm] -> (S)-3-hydroxytetradecanoyl-CoA [endoplasmic reticulum membrane] | several | - | A0A3F2XYD2_DEKBR | -
B-hydroxyacyl-CoA dehydratase (trans-hexadec-2-enoyl-CoA) (No1) | (S)-3-hydroxypalmitoyl-CoA [endoplasmic reticulum membrane] + 6.3131e-11 prot_A0A3F2XYD2 [cytoplasm] -> H2O [endoplasmic reticulum membrane] + trans-hexadec-2-enoyl-CoA [endoplasmic reticulum membrane] | several | - | A0A3F2XYD2_DEKBR | -
B-hydroxyacyl-CoA dehydratase (trans-hexadec-2-enoyl-CoA) (reversible) (No1) | H2O [endoplasmic reticulum membrane] + trans-hexadec-2-enoyl-CoA [endoplasmic reticulum membrane] + 6.3131e-11 prot_A0A3F2XYD2 [cytoplasm] -> (S)-3-hydroxypalmitoyl-CoA [endoplasmic reticulum membrane] | several | - | A0A3F2XYD2_DEKBR | -
B-hydroxyacyl-CoA dehydratase (trans-octadec-2-enoyl-CoA) (No1) | 3-hydroxyoctadecanoyl-CoA [endoplasmic reticulum membrane] + 6.3131e-11 prot_A0A3F2XYD2 [cytoplasm] -> H2O [endoplasmic reticulum membrane] + trans-octadec-2-enoyl-CoA [endoplasmic reticulum membrane] | several | - | A0A3F2XYD2_DEKBR | -
B-hydroxyacyl-CoA dehydratase (trans-octadec-2-enoyl-CoA) (reversible) (No1) | H2O [endoplasmic reticulum membrane] + trans-octadec-2-enoyl-CoA [endoplasmic reticulum membrane] + 6.3131e-11 prot_A0A3F2XYD2 [cytoplasm] -> 3-hydroxyoctadecanoyl-CoA [endoplasmic reticulum membrane] | several | - | A0A3F2XYD2_DEKBR | -
B-hydroxyacyl-CoA dehydratase (trans-icos-2-enoyl-CoA) (No1) | 3-hydroxyicosanoyl-CoA [endoplasmic reticulum membrane] + 6.3131e-11 prot_A0A3F2XYD2 [cytoplasm] -> H2O [endoplasmic reticulum membrane] + trans-icos-2-enoyl-CoA [endoplasmic reticulum membrane] | several | - | A0A3F2XYD2_DEKBR | -
B-hydroxyacyl-CoA dehydratase (trans-icos-2-enoyl-CoA) (reversible) (No1) | H2O [endoplasmic reticulum membrane] + trans-icos-2-enoyl-CoA [endoplasmic reticulum membrane] + 6.3131e-11 prot_A0A3F2XYD2 [cytoplasm] -> 3-hydroxyicosanoyl-CoA [endoplasmic reticulum membrane] | several | - | A0A3F2XYD2_DEKBR | -
B-hydroxyacyl-CoA dehydratase (trans-docos-2-enoyl-CoA) (No1) | 3-hydroxydocosanoyl-CoA [endoplasmic reticulum membrane] + 6.3131e-11 prot_A0A3F2XYD2 [cytoplasm] -> H2O [endoplasmic reticulum membrane] + trans-docos-2-enoyl-CoA [endoplasmic reticulum membrane] | several | - | A0A3F2XYD2_DEKBR | -
B-hydroxyacyl-CoA dehydratase (trans-docos-2-enoyl-CoA) (reversible) (No1) | H2O [endoplasmic reticulum membrane] + trans-docos-2-enoyl-CoA [endoplasmic reticulum membrane] + 6.3131e-11 prot_A0A3F2XYD2 [cytoplasm] -> 3-hydroxydocosanoyl-CoA [endoplasmic reticulum membrane] | several | - | A0A3F2XYD2_DEKBR | -
B-hydroxyacyl-CoA dehydratase (trans-tetracos-2-enoyl-CoA) (No1) | 3-hydroxytetracosanoyl-CoA [endoplasmic reticulum membrane] + 6.3131e-11 prot_A0A3F2XYD2 [cytoplasm] -> H2O [endoplasmic reticulum membrane] + trans-tetracos-2-enoyl-CoA [endoplasmic reticulum membrane] | several | - | A0A3F2XYD2_DEKBR | -
B-hydroxyacyl-CoA dehydratase (trans-tetracos-2-enoyl-CoA) (reversible) (No1) | H2O [endoplasmic reticulum membrane] + trans-tetracos-2-enoyl-CoA [endoplasmic reticulum membrane] + 6.3131e-11 prot_A0A3F2XYD2 [cytoplasm] -> 3-hydroxytetracosanoyl-CoA [endoplasmic reticulum membrane] | several | - | A0A3F2XYD2_DEKBR | -
B-hydroxyacyl-CoA dehydratase (trans-hexacos-2-enoyl-CoA) (No1) | (S)-3-hydroxyhexacosanoyl-CoA [endoplasmic reticulum membrane] + 6.3131e-11 prot_A0A3F2XYD2 [cytoplasm] -> H2O [endoplasmic reticulum membrane] + trans-hexacos-2-enoyl-CoA [endoplasmic reticulum membrane] | several | - | A0A3F2XYD2_DEKBR | -
B-hydroxyacyl-CoA dehydratase (trans-hexacos-2-enoyl-CoA) (reversible) (No1) | H2O [endoplasmic reticulum membrane] + trans-hexacos-2-enoyl-CoA [endoplasmic reticulum membrane] + 6.3131e-11 prot_A0A3F2XYD2 [cytoplasm] -> (S)-3-hydroxyhexacosanoyl-CoA [endoplasmic reticulum membrane] | several | - | A0A3F2XYD2_DEKBR | -

Subsystem: Fatty acid metabolism